cellulose biosynthesis

Organism: Nelumbo nucifera
Source: SacredlotusCyc enzyme list, placed on PMN pathways by enzyme name (computationally predicted pathway/genome database)

Identifier: PWY-1001
Pathway class: Primary Cell Wall; Polysaccharide Biosynthesis; Secondary Cell Wall
Evidence in the reference record: experimental

Summary (from the reference record of this pathway):
Cellulose is present universally in the cell walls of plants. It accounts for about 20% (by weight) of the primary cell walls and about 50% of the secondary cell walls. The primary structure of cellulose is a linear array of D-glucose joined by beta (1,4) glycosyl linkage. The biosynthesis of cellulose is catalyzed by the cellulose synthase enzyme complex which is visualized as rosettes located in the plasma membrane. It is proposed that each rosette is composed of six subunits, and each rosette subunit in turn is composed of 6 cellulose synthases. Each individual cellulose synthase catalyzes the formation of one glucan chain which then associates with neighbor chains of the same rosette to form cellulose microfibrils [PMID 12514238]. In Arabidopsis, at least six cellulose synthase genes were shown to be required in cellulose synthesis. CesA1, CesA3, and CesA6 are involved in cellulose biosynthesis in the primary walls. CesA4, CesA7, and CesA8 are involved in cellulose synthesis in the secondary walls. Mutant and mutant complementation analysis indicate that these isoforms of cellulose synthase are not functionally redundant. UDP-glucose channeled from sucrose degradation is the substrate for cellulose synthesis. It was hypothesized that cellulose synthesis needs a primer. Recent work in cotton has shown that sitosterol-beta-glucose can serve as a primer. UDP-glucose can be used to form sterol cellodextrins from sitosterol-beta-glucose, presumably catalyzed by a cellulose synthase [PMID 11778054]. In addition to cellulose synthase, endo-1,4-beta-glucanase is also required in cellulose biosynthesis. It is possibly involved in trimming off defective glucans from the growing microfibrils, or cleaving off the sitosterol-beta-glucose primer from the growing glucan chains [PMID 11351091].

Steps:
1. UDP-α-D-glucose + cellulose => cellulose + UDP (EC 2.4.1.12; CELLULOSE-SYNTHASE-UDP-FORMING-RXN)
   enzyme: cellulose synthase, encoded by LOC104586222, LOC104609477, LOC104592390, LOC104610132, LOC104599927, LOC104611741, LOC104600956, LOC104593864, LOC104613001, LOC104594052, LOC104594270, LOC104594271, LOC104594272, LOC104588296, LOC104594007, LOC109114471, LOC104603242, LOC104603854, LOC104600820, LOC104595356, LOC104604824, LOC104606922, LOC104604821, LOC104604823, LOC104610102, LOC104596339, LOC104606303, LOC104606920, LOC104597394, LOC104585907, LOC104609138

Genes (31): LOC104586222, LOC104609477, LOC104592390, LOC104610132, LOC104599927, LOC104611741, LOC104600956, LOC104593864, LOC104613001, LOC104594052, LOC104594270, LOC104594271, LOC104594272, LOC104588296, LOC104594007, LOC109114471, LOC104603242, LOC104603854, LOC104600820, LOC104595356, LOC104604824, LOC104606922, LOC104604821, LOC104604823, LOC104610102, LOC104596339, LOC104606303, LOC104606920, LOC104597394, LOC104585907, LOC104609138
